L-proline degradation into L-glutamate in Streptomyces argyrophylli

Class: Amino-acid degradation. Proteins placed by automatic annotation (unreviewed entries).

Sub-pathway: L-glutamate from L-proline
Step 1 of 2: proline dehydrogenase (EC 1.5.5.2). Genes: HKX69_10085 (A0A6M4PJJ3)
  L-proline + a quinone = (S)-1-pyrroline-5-carboxylate + a quinol + H(+) [RHEA:23784]
Step 2 of 2: L-glutamate gamma-semialdehyde dehydrogenase (EC 1.2.1.88). Genes: pruA (HKX69_10080, A0A6M4PF97)
  L-glutamate 5-semialdehyde + NAD(+) + H2O = L-glutamate + NADH + 2 H(+) [RHEA:30235]
